Chondroitin sulfate biosynthesis in Nothoprocta perdicaria

Class: Glycan metabolism. Proteins placed by automatic annotation (unreviewed entries).

Member: protein xylosyltransferase (EC 2.4.2.26). Genes: XYLT2 (A0A8C6YWZ4), XYLT1 (A0A8C6Z0M0)
  L-seryl-[protein] + UDP-alpha-D-xylose = 3-O-(beta-D-xylosyl)-L-seryl-[protein] + UDP + H(+) [RHEA:50192]
